Organism: Salinisphaera shabanensis E1L3A. Proteins placed by automatic annotation (unreviewed entries).

Other members. Genes: SSPSH_003307 (U2EIB8), mdoG (SSPSH_002232, U2FRN5), mdoD (SSPSH_002271, U2FX19)

Pathway: osmoregulated periplasmic glucan (OPG) biosynthesis (glycan metabolism) in Salinisphaera shabanensis E1L3A.
